Carbohydrate-active enzymes of one genome, by CAZy family (locus or protein name [GenBank protein]).
Glycoside Hydrolases (GH) in 37 proteins; GlycosylTransferases (GT) in 33 proteins; Polysaccharide Lyases (PL) in 1 proteins; Carbohydrate Esterases (CE) in 3 proteins; Auxiliary Activitys (AA) in 1 proteins; Carbohydrate-Binding Modules (CBM) in 17 proteins

GH1
  ACODG7_06690 [XQV11426.1]
GH2
  ACODG7_06675 [XQV09008.1]
  ACODG7_00580 [XQV10308.1]
GH3
  ACODG7_13785 [XQV12125.1]
  ACODG7_03050 (NagZ) [XQV10726.1]
  ACODG7_13940 [XQV12155.1]
GH9
  ACODG7_02665 [XQV10653.1]
GH13
  ACODG7_04860 [XQV11063.1]
  ACODG7_14800 [XQV12314.1]
  ACODG7_18160 [XQV11916.1]
  ACODG7_18320 [XQV11947.1]
  ACODG7_03855 (TreC) [XQV10873.1]
GH18+CBM5
  ACODG7_18450 [XQV11973.1]
GH19+CBM5
  ACODG7_03415 [XQV10791.1]
GH20
  ACODG7_09685 [XQV09555.1]
  ACODG7_02655 [XQV10651.1]
GH23
  ACODG7_01740 (MltC) [XQV10486.1]
  ACODG7_03085 [XQV10733.1]
  ACODG7_03655 (MltF) [XQV10835.1]
GH23+CBM50+CBM50+CBM50
  ACODG7_09760 [XQV09569.1]
GH24
  ACODG7_17315 [XQV11755.1]
GH32
  ACODG7_07035 [XQV09075.1]
GH36
  ACODG7_05610 [XQV11209.1]
GH73
  ACODG7_09570 (FlgJ) [XQV09534.1]
GH77
  ACODG7_13630 (MalQ) [XQV12098.1]
GH94
  ACODG7_02650 [XQV10650.1]
GH102
  ACODG7_10115 (MltA) [XQV09637.1]
GH103
  ACODG7_04805 [XQV11053.1]
GHnc
  ACODG7_06355 [XQV11355.1]
  ACODG7_18620 [XQV12003.1]
GT1
  ACODG7_10890 [XQV09780.1]
GT2
  ACODG7_12275 [XQV10037.1]
  ACODG7_12325 [XQV10047.1]
  ACODG7_08100 [XQV09270.1]
  ACODG7_12405 [XQV10063.1]
  ACODG7_12195 [XQV10021.1]
GT4
  ACODG7_03950 (VpsI) [XQV10888.1]
  ACODG7_12315 [XQV10045.1]
  ACODG7_03925 [XQV10883.1]
  ACODG7_12180 [XQV10018.1]
  ACODG7_12185 [XQV10019.1]
  ACODG7_12295 [XQV10041.1]
GT4+CE4
  ACODG7_12355 [XQV10053.1]
GT5
  ACODG7_05455 (GlgA) [XQV11178.1]
GT9
  ACODG7_12400 [XQV10062.1]
  ACODG7_12385 [XQV10059.1]
  ACODG7_12410 [XQV10064.1]
  ACODG7_12365 (WaaF) [XQV10055.1]
GT14
  ACODG7_16395 [XQV11581.1]
GT19
  ACODG7_09805 (LpxB) [XQV09577.1]
GT25
  ACODG7_12390 [XQV10060.1]
GT26
  ACODG7_03960 (VpsK) [XQV10890.1]
GT28
  ACODG7_10505 (MurG) [XQV09710.1]
GT30
  ACODG7_12380 (WaaA) [XQV10058.1]
GT32
  ACODG7_12375 [XQV10057.1]
GT35
  ACODG7_13625 [XQV12097.1]
GT51
  ACODG7_02585 (MrcB) [XQV10638.1]
  ACODG7_11705 [XQV09926.1]
GT119
  ACODG7_04055 (RodA) [XQV10909.1]
  ACODG7_10510 (FtsW) [XQV11455.1]
GT121
  ACODG7_12360 [XQV10054.1]
GT129
  ACODG7_12190 [XQV10020.1]
GTnc
  ACODG7_12370 [XQV10056.1]
PLnc
  ACODG7_03970 [XQV10892.1]
CE9
  ACODG7_04255 (NagA) [XQV10949.1]
CE11
  ACODG7_10480 (LpxC) [XQV09705.1]
AA10+CBM5
  ACODG7_13995 [XQV12505.1]
CBM4+GH9
  ACODG7_04415 [XQV10979.1]
CBM5+CBM73+GH18
  ACODG7_04820 [XQV11056.1]
CBM5+GH18
  ACODG7_15300 [XQV12410.1]
CBM41+CBM48+GH13+GH13
  ACODG7_07160 (PulA) [XQV09097.1]
CBM48+GH13
  ACODG7_18335 (GlgX) [XQV11950.1]
  ACODG7_13635 (GlgB) [XQV12099.1]
CBM50
  ACODG7_00260 [XQV10252.1]
  ACODG7_14095 [XQV12185.1]
  ACODG7_02235 (NlpD) [XQV11399.1]
CBM50+CBM50+CBM50
  ACODG7_01190 [XQV10394.1]
CBM73+GH18
  ACODG7_12590 [XQV10096.1]

Name of this entry: Vibrio anguillarum FS144.